Organism: Fusarium sporotrichioides. Proteins placed by automatic annotation (unreviewed entries).

Member: trichodiene synthase (EC 4.2.3.6). Genes: FSPOR_6147 (A0A395S3Y7)
  (2E,6E)-farnesyl diphosphate = trichodiene + diphosphate [RHEA:12052]

Pathway: trichothecene biosynthesis (sesquiterpene biosynthesis) in Fusarium sporotrichioides.
